Photosynthesis > photophosphorylation > photosystem I > assembly and maintenance > assembly factor (YCF4)
Arabidopsis thaliana, MapMan bin assignment (PLAZA 5.0)

Identifier: 1.1.4.3.4
Parent bin: Photosynthesis > photophosphorylation > photosystem I > assembly and maintenance

Genes assigned to this bin (1):
- ycf4 (photosystem I assembly protein Ycf4)
